Glutamine biosynthesis in Cycloclasticus zancles 78-ME

Genome GCF_000442595.1 (Gammaproteobacteria); 6 of 6 orthologous groups present.

- GdhA, Glutamate dehydrogenase (COG0334; EC 1.4.1.2;EC 1.4.1.4): CYCME_RS01025 (WP_020931864.1, 431 aa)
- GlnA, Glutamine synthetase (COG0174; EC 6.3.1.2): CYCME_RS00130 (WP_015004839.1, 469 aa)
- GltB1, Glutamate synthase domain 1 (COG0067; EC 1.4.1.13): CYCME_RS00320 (WP_020931780.1, 1489 aa)
- GltB2, Glutamate synthase domain 2 (COG0069; EC 1.4.1.13): CYCME_RS00320 (WP_020931780.1, 1489 aa), CYCME_RS01920 (WP_015006838.1, 507 aa), CYCME_RS02790 (WP_020932097.1, 532 aa)
- GltB3, Glutamate synthase domain 3 (COG0070; EC 1.4.1.13): CYCME_RS00320 (WP_020931780.1, 1489 aa)
- GltD, NADPH-dependent glutamate synthase small chain (COG0493; EC 1.4.1.13): CYCME_RS00325 (WP_015004874.1, 472 aa), CYCME_RS05945 (WP_020932417.1, 675 aa)
